Vitamin B6 metabolism - Cutibacterium avidum
KEGG pathway pra00750
Organism: Cutibacterium avidum (Prokaryotes > Bacteria > Actinomycetota > Cutibacterium)
The steps and any description are KEGG's general ones. This genome's genes are matched to them by orthology.
Class: Metabolism > Metabolism of cofactors and vitamins

## Reactions
  2-Oxo-3-hydroxy-4-phosphobutanoate <=> O-Phospho-4-hydroxy-L-threonine. O-Phospho-4-hydroxy-L-threonine + 2-Oxoglutarate <=> 2-Oxo-3-hydroxy-4-phosphobutanoate + L-Glutamate (R05085, EC 2.6.1.52). Catalysed by phosphoserine aminotransferase: PALO_08340.
  D-Ribose 5-phosphate + D-Glyceraldehyde 3-phosphate + L-Glutamine => Pyridoxal phosphate. D-Ribose 5-phosphate + D-Glyceraldehyde 3-phosphate + L-Glutamine <=> Pyridoxal phosphate + L-Glutamate + 3 H2O + Orthophosphate (R10089, EC 4.3.3.6). Catalysed by pyridoxal 5'-phosphate synthase pdxS subunit: PALO_06220; pyridoxal 5'-phosphate synthase pdxT subunit: PALO_06215.
  O-Phospho-4-hydroxy-L-threonine => 4-Hydroxy-L-threonine. O-Phospho-4-hydroxy-L-threonine + H2O <=> 4-Hydroxy-L-threonine + Orthophosphate (R05086, EC 4.2.3.1). Catalysed by threonine synthase: PALO_04670.
  Pyridoxine <=> Pyridoxal. Pyridoxine + NADP+ <=> Pyridoxal + NADPH + H+ (R01708, EC 1.1.1.65). Catalysed by pyridoxine 4-dehydrogenase: PALO_08005.
  Pyridoxal => Pyridoxal phosphate. ATP + Pyridoxal <=> ADP + Pyridoxal phosphate (R00174, EC 2.7.1.35). Catalysed by pyridoxine kinase: PALO_04860, PALO_02385.
  Pyridoxine => Pyridoxine phosphate. ATP + Pyridoxine <=> ADP + Pyridoxine phosphate (R01909, EC 2.7.1.35). Catalysed by pyridoxine kinase: PALO_04860, PALO_02385.
  Pyridoxamine => Pyridoxamine phosphate. ATP + Pyridoxamine <=> ADP + Pyridoxamine phosphate (R02493, EC 2.7.1.35). Catalysed by pyridoxine kinase: PALO_04860, PALO_02385.

## Modules complete in this genome
  Pyridoxal phosphate biosynthesis, R5P + glyceraldehyde-3P + glutamine => pyridoxal-P (M00916)
